L-serine biosynthesis in Amnibacterium flavum

Class: Amino-acid biosynthesis. Proteins placed by automatic annotation (unreviewed entries).

Sub-pathway: L-serine from 3-phospho-D-glycerate
Step 1 of 3: phosphoglycerate dehydrogenase (EC 1.1.1.95); 2-oxoglutarate reductase (EC 1.1.1.399). Genes: DDQ50_05990 (A0A2V1HYR2)
  (2R)-3-phosphoglycerate + NAD(+) = 3-phosphooxypyruvate + NADH + H(+) [RHEA:12641]
  (R)-2-hydroxyglutarate + NAD(+) = 2-oxoglutarate + NADH + H(+) [RHEA:49612]
Step 2 of 3: phosphoserine transaminase (EC 2.6.1.52). Genes: serC (DDQ50_15295, A0A2V1HTC5)
  O-phospho-L-serine + 2-oxoglutarate = 3-phosphooxypyruvate + L-glutamate [RHEA:14329]
  4-(phosphooxy)-L-threonine + 2-oxoglutarate = (R)-3-hydroxy-2-oxo-4-phosphooxybutanoate + L-glutamate [RHEA:16573]
Step 3 of 3: phosphoserine phosphatase (EC 3.1.3.3). Genes: serB (DDQ50_12035, A0A2V1HW40)
  O-phospho-D-serine + H2O = D-serine + phosphate [RHEA:24873]
  O-phospho-L-serine + H2O = L-serine + phosphate [RHEA:21208]
